MapMan bin: Cytoskeleton organisation > microfilament network > actin polymerisation
Species: Eragrostis curvula
Database: MapMan bin assignment (PLAZA 5.0)
Identifier: 20.2.2
Parent bin: Cytoskeleton organisation > microfilament network
Child terms with annotated genes: Cytoskeleton organisation > microfilament network > actin polymerisation > Arp2/3 actin polymerization initiation complex (12); Cytoskeleton organisation > microfilament network > actin polymerisation > SCAR/WAVE ARP2/3-activating complex (15); Cytoskeleton organisation > microfilament network > actin polymerisation > profilin actin nucleation protein (4); Cytoskeleton organisation > microfilament network > actin polymerisation > fimbrin actin-crosslinking factor (5); Cytoskeleton organisation > microfilament network > actin polymerisation > villin actin-crosslinking factor (10); Cytoskeleton organisation > microfilament network > actin polymerisation > formin actin filament elongation factor activities (20); Cytoskeleton organisation > microfilament network > actin polymerisation > actin capping protein heterodimer (2); Cytoskeleton organisation > microfilament network > actin polymerisation > actin-depolymerizing factor (ADF) (12)

Cytoskeleton organisation > microfilament network > actin polymerisation > Arp2/3 actin polymerization initiation complex (12):
EJB05_20981 EJB05_10013 EJB05_17634 EJB05_04373 EJB05_03580 EJB05_04332 EJB05_38797 EJB05_24991 EJB05_19198 EJB05_27308 EJB05_24980 EJB05_27837

Cytoskeleton organisation > microfilament network > actin polymerisation > SCAR/WAVE ARP2/3-activating complex (15):
EJB05_08056, EJB05_32541, EJB05_38655, EJB05_19087, EJB05_15896, EJB05_56930, EJB05_10405, EJB05_16898, EJB05_06970, EJB05_03863, EJB05_06393, EJB05_36310, EJB05_15920, EJB05_32791, EJB05_17784

Cytoskeleton organisation > microfilament network > actin polymerisation > profilin actin nucleation protein (4):
EJB05_17045, EJB05_52852, EJB05_46218, EJB05_31059

Cytoskeleton organisation > microfilament network > actin polymerisation > fimbrin actin-crosslinking factor (5):
EJB05_56410, EJB05_21055, EJB05_57486, EJB05_19780, EJB05_21056

Cytoskeleton organisation > microfilament network > actin polymerisation > villin actin-crosslinking factor (10):
EJB05_50768, EJB05_51902, EJB05_06574, EJB05_08469, EJB05_33678, EJB05_41817, EJB05_18785, EJB05_08470, EJB05_39402, EJB05_43339

Cytoskeleton organisation > microfilament network > actin polymerisation > formin actin filament elongation factor activities (20):
EJB05_48958, EJB05_08758, EJB05_12115, EJB05_19966, EJB05_12080, EJB05_24416, EJB05_22416, EJB05_00849, EJB05_42350, EJB05_22279, EJB05_11475, EJB05_18103, EJB05_07654, EJB05_34530, EJB05_38546, EJB05_11505, EJB05_19416, EJB05_46837, EJB05_37607, EJB05_42348

Cytoskeleton organisation > microfilament network > actin polymerisation > actin capping protein heterodimer (2):
EJB05_10570, EJB05_06386

Cytoskeleton organisation > microfilament network > actin polymerisation > actin-depolymerizing factor (ADF) (12):
EJB05_04192, EJB05_23689, EJB05_20458, EJB05_00171, EJB05_07370, EJB05_12576, EJB05_03829, EJB05_34348, EJB05_35874, EJB05_03824, EJB05_38441, EJB05_53504
